Clusters of the STRING functional association network
Organism: Eucalyptus grandis

Mixed, incl. BAG family molecular chaperone regulator 5/6/7/8, and EG45-like domain containing protein, plant: EUGRSUZ_L00542, EUGRSUZ_I01669, EUGRSUZ_G02173, EUGRSUZ_D01100, EUGRSUZ_C00205, EUGRSUZ_B02920
Mostly uncharacterized, incl. SAM domain (Sterile alpha motif), and Phytocyanin domain: A0A058ZQU9, EUGRSUZ_L02261, EUGRSUZ_L02463, EUGRSUZ_L01976, EUGRSUZ_L02027, A0A058ZVU8, EUGRSUZ_K00654, EUGRSUZ_K02098, EUGRSUZ_J00928, EUGRSUZ_I00151, EUGRSUZ_I01508, EUGRSUZ_H01539, EUGRSUZ_H02744, EUGRSUZ_H02904, EUGRSUZ_H04017, EUGRSUZ_H04018, EUGRSUZ_G00956, EUGRSUZ_G01501, EUGRSUZ_G01500, EUGRSUZ_G02169, EUGRSUZ_G02171, EUGRSUZ_F00110, EUGRSUZ_F00781, EUGRSUZ_F01434, EUGRSUZ_F01250, EUGRSUZ_F02373, EUGRSUZ_F02865, EUGRSUZ_F03409, EUGRSUZ_E00295, EUGRSUZ_E01152, EUGRSUZ_E01705, EUGRSUZ_E01677, EUGRSUZ_D01790, EUGRSUZ_D01788, EUGRSUZ_C00728, EUGRSUZ_C01085, EUGRSUZ_C03654, EUGRSUZ_A01049
Mostly uncharacterized, incl. SAM domain (Sterile alpha motif), and Phytocyanin domain: A0A058ZQU9, EUGRSUZ_L02261, EUGRSUZ_L02463, EUGRSUZ_L01976, EUGRSUZ_L02027, A0A058ZVU8, EUGRSUZ_K00654, EUGRSUZ_K02098, EUGRSUZ_J00928, EUGRSUZ_H01539, EUGRSUZ_H02744, EUGRSUZ_H02904, EUGRSUZ_G00956, EUGRSUZ_G01501, EUGRSUZ_G01500, EUGRSUZ_G02169, EUGRSUZ_G02171, EUGRSUZ_F00110, EUGRSUZ_F00781, EUGRSUZ_F01434, EUGRSUZ_F01250, EUGRSUZ_F02865, EUGRSUZ_F03409, EUGRSUZ_E00295, EUGRSUZ_E01152, EUGRSUZ_E01705, EUGRSUZ_E01677, EUGRSUZ_D01790, EUGRSUZ_D01788, EUGRSUZ_C00728, EUGRSUZ_C01085, EUGRSUZ_C03654, EUGRSUZ_A01049
Mixed, incl. SAM domain (Sterile alpha motif), and Phytocyanin domain: A0A058ZQU9, EUGRSUZ_L02261, EUGRSUZ_L02463, EUGRSUZ_L01976, A0A058ZVU8, EUGRSUZ_K00654, EUGRSUZ_K02098, EUGRSUZ_H01539, EUGRSUZ_H02904, EUGRSUZ_G00956, EUGRSUZ_G01501, EUGRSUZ_G01500, EUGRSUZ_G02171, EUGRSUZ_F00110, EUGRSUZ_F00781, EUGRSUZ_F01434, EUGRSUZ_F02865, EUGRSUZ_F03409, EUGRSUZ_E00295, EUGRSUZ_E01152, EUGRSUZ_E01705, EUGRSUZ_E01677, EUGRSUZ_D01790, EUGRSUZ_D01788, EUGRSUZ_C00728, EUGRSUZ_C01085, EUGRSUZ_A01049
Mostly uncharacterized, incl. SAM domain (Sterile alpha motif), and Glycoprotein 2-beta-D-xylosyltransferase activity: EUGRSUZ_L02261, EUGRSUZ_L01976, A0A058ZVU8, EUGRSUZ_K00654, EUGRSUZ_K02098, EUGRSUZ_H01539, EUGRSUZ_H02904, EUGRSUZ_G00956, EUGRSUZ_G01501, EUGRSUZ_G01500, EUGRSUZ_G02171, EUGRSUZ_F00110, EUGRSUZ_F00781, EUGRSUZ_F02865, EUGRSUZ_F03409, EUGRSUZ_E01152, EUGRSUZ_E01705, EUGRSUZ_E01677, EUGRSUZ_D01788, EUGRSUZ_C00728, EUGRSUZ_C01085, EUGRSUZ_A01049
Mostly uncharacterized, incl. SAM domain (Sterile alpha motif), and Glycoprotein 2-beta-D-xylosyltransferase activity: A0A058ZVU8, EUGRSUZ_K00654, EUGRSUZ_K02098, EUGRSUZ_H02904, EUGRSUZ_G00956, EUGRSUZ_G01501, EUGRSUZ_F00110, EUGRSUZ_F00781, EUGRSUZ_F02865, EUGRSUZ_E01705, EUGRSUZ_E01677, EUGRSUZ_C01085
Mixed, incl. SAM domain (Sterile alpha motif), and Glycoprotein 2-beta-D-xylosyltransferase activity: EUGRSUZ_K00654, EUGRSUZ_G01501, EUGRSUZ_F00781, EUGRSUZ_F02865, EUGRSUZ_E01705
Mixed, incl. S-glycoside biosynthetic process, and UspA: A0A058ZVU8, EUGRSUZ_H02904, EUGRSUZ_G00956, EUGRSUZ_E01677, EUGRSUZ_C01085
Mixed, incl. SAM domain (Sterile alpha motif), and DESIGUAL/Modifying wall lignin-1/2: EUGRSUZ_L02261, EUGRSUZ_G01500, EUGRSUZ_G02171, EUGRSUZ_F03409, EUGRSUZ_E01152, EUGRSUZ_C00728, EUGRSUZ_A01049
Mixed, incl. Domain of unknown function DUF641, plant, and Cellular response to nitric oxide: EUGRSUZ_L02027, EUGRSUZ_J00928, EUGRSUZ_H02744, EUGRSUZ_G02169, EUGRSUZ_F01250, EUGRSUZ_C03654
Mixed, incl. Calcium ion import, and Aluminium activated malate transporter: EUGRSUZ_J00561, EUGRSUZ_J00502, EUGRSUZ_J01368, EUGRSUZ_F02375, A0A059CIS8, EUGRSUZ_C03651, EUGRSUZ_A02130
Mixed, incl. Sesquiterpene biosynthetic process, and F-box associated interaction domain: EUGRSUZ_L02298, EUGRSUZ_K01324, EUGRSUZ_K03041, EUGRSUZ_J00307, EUGRSUZ_J00721, EUGRSUZ_J01456, EUGRSUZ_J01871, A0A059AGW8, EUGRSUZ_I00066, EUGRSUZ_I00158, EUGRSUZ_I00156, EUGRSUZ_I00574, A0A059ALG6, A0A059ALQ3, A0A059ANS9, EUGRSUZ_H00077, EUGRSUZ_H01154, EUGRSUZ_H02387, EUGRSUZ_H02390, EUGRSUZ_H02392, EUGRSUZ_H04635, EUGRSUZ_G01807, EUGRSUZ_G02998, EUGRSUZ_F00439, EUGRSUZ_F01120, EUGRSUZ_F01124, EUGRSUZ_F01122, EUGRSUZ_F01908, EUGRSUZ_F02059, EUGRSUZ_F02374, EUGRSUZ_F02528, EUGRSUZ_F03403, EUGRSUZ_F03396, EUGRSUZ_F03400, EUGRSUZ_F03390, EUGRSUZ_E01420, EUGRSUZ_E01206, EUGRSUZ_D01103, EUGRSUZ_D01106, A0A059CIY0, EUGRSUZ_D02511, EUGRSUZ_C00354, EUGRSUZ_C01487, EUGRSUZ_C02467, EUGRSUZ_B01315, EUGRSUZ_B02230, EUGRSUZ_B02546, EUGRSUZ_B03294, EUGRSUZ_B03129, EUGRSUZ_A00143, EUGRSUZ_A00980
Mostly uncharacterized, incl. Sesquiterpene biosynthetic process, and Protein of unknown function DUF2921: EUGRSUZ_L02298, EUGRSUZ_K01324, EUGRSUZ_K03041, EUGRSUZ_J00307, EUGRSUZ_J00721, EUGRSUZ_J01456, EUGRSUZ_J01871, A0A059AGW8, EUGRSUZ_I00066, EUGRSUZ_I00158, EUGRSUZ_I00156, EUGRSUZ_I00574, A0A059ALG6, A0A059ALQ3, A0A059ANS9, EUGRSUZ_H00077, EUGRSUZ_H02387, EUGRSUZ_H02392, EUGRSUZ_H04635, EUGRSUZ_G02998, EUGRSUZ_F01120, EUGRSUZ_F01124, EUGRSUZ_F01122, EUGRSUZ_F01908, EUGRSUZ_F02059, EUGRSUZ_F02374, EUGRSUZ_F02528, EUGRSUZ_F03403, EUGRSUZ_F03400, EUGRSUZ_F03390, EUGRSUZ_E01420, EUGRSUZ_E01206, EUGRSUZ_D01103, EUGRSUZ_D01106, A0A059CIY0, EUGRSUZ_D02511, EUGRSUZ_C00354, EUGRSUZ_C01487, EUGRSUZ_C02467, EUGRSUZ_B01315, EUGRSUZ_B02230, EUGRSUZ_B02546, EUGRSUZ_B03294, EUGRSUZ_A00143
Mostly uncharacterized, incl. Protein of unknown function DUF2921, and Sesquiterpene biosynthetic process: EUGRSUZ_K01324, EUGRSUZ_K03041, EUGRSUZ_J00307, EUGRSUZ_J00721, EUGRSUZ_J01456, EUGRSUZ_J01871, A0A059AGW8, EUGRSUZ_I00066, EUGRSUZ_I00158, A0A059ALG6, A0A059ALQ3, A0A059ANS9, EUGRSUZ_H00077, EUGRSUZ_H02392, EUGRSUZ_H04635, EUGRSUZ_G02998, EUGRSUZ_F01120, EUGRSUZ_F01124, EUGRSUZ_F01122, EUGRSUZ_F01908, EUGRSUZ_F02374, EUGRSUZ_F02528, EUGRSUZ_F03403, EUGRSUZ_F03390, EUGRSUZ_E01420, EUGRSUZ_E01206, EUGRSUZ_D01103, EUGRSUZ_D01106, EUGRSUZ_D02511, EUGRSUZ_C00354, EUGRSUZ_C01487, EUGRSUZ_C02467, EUGRSUZ_B01315, EUGRSUZ_B02230, EUGRSUZ_B02546, EUGRSUZ_B03294
Mixed, incl. Protein of unknown function DUF2921, and Sesquiterpene biosynthetic process: EUGRSUZ_K01324, EUGRSUZ_K03041, EUGRSUZ_J00721, EUGRSUZ_J01871, A0A059AGW8, EUGRSUZ_I00066, EUGRSUZ_I00158, A0A059ALG6, A0A059ALQ3, A0A059ANS9, EUGRSUZ_H00077, EUGRSUZ_H02392, EUGRSUZ_H04635, EUGRSUZ_G02998, EUGRSUZ_F01120, EUGRSUZ_F01124, EUGRSUZ_F01122, EUGRSUZ_F01908, EUGRSUZ_F03403, EUGRSUZ_F03390, EUGRSUZ_E01206, EUGRSUZ_D01106, EUGRSUZ_D02511, EUGRSUZ_C00354, EUGRSUZ_C01487, EUGRSUZ_C02467, EUGRSUZ_B01315, EUGRSUZ_B02230, EUGRSUZ_B02546, EUGRSUZ_B03294
Mostly uncharacterized, incl. Protein of unknown function DUF2921, and Putative lipid-transfer protein DIR1-like: EUGRSUZ_K01324, EUGRSUZ_K03041, EUGRSUZ_J00721, EUGRSUZ_J01871, A0A059AGW8, A0A059ALG6, A0A059ALQ3, A0A059ANS9, EUGRSUZ_H00077, EUGRSUZ_H02392, EUGRSUZ_H04635, EUGRSUZ_G02998, EUGRSUZ_F01124, EUGRSUZ_F01122, EUGRSUZ_F03390, EUGRSUZ_E01206, EUGRSUZ_D01106, EUGRSUZ_C00354, EUGRSUZ_C01487, EUGRSUZ_B01315, EUGRSUZ_B02546, EUGRSUZ_B03294
Mixed, incl. Protein of unknown function DUF2921, and Putative lipid-transfer protein DIR1-like: EUGRSUZ_K03041, EUGRSUZ_J00721, A0A059AGW8, A0A059ALQ3, A0A059ANS9, EUGRSUZ_H00077, EUGRSUZ_H02392, EUGRSUZ_H04635, EUGRSUZ_G02998, EUGRSUZ_F01124, EUGRSUZ_F01122, EUGRSUZ_E01206, EUGRSUZ_D01106, EUGRSUZ_C00354, EUGRSUZ_C01487, EUGRSUZ_B02546, EUGRSUZ_B03294
Mixed, incl. Protein of unknown function DUF2921, and Protein of unknown function (DUF1677): EUGRSUZ_K03041, EUGRSUZ_H04635, EUGRSUZ_F01122, EUGRSUZ_E01206, EUGRSUZ_C01487, EUGRSUZ_B02546, EUGRSUZ_B03294
Mixed, incl. Uncharacterized membrane protein At3g27390-like, and Glucokinase activity: A0A059AGW8, A0A059ALQ3, A0A059ANS9, EUGRSUZ_H00077, EUGRSUZ_H02392, EUGRSUZ_D01106
Mixed, incl. F-box associated domain, type 3, and Sesquiterpene biosynthetic process: EUGRSUZ_K01324, EUGRSUZ_J01871, A0A059ALG6, EUGRSUZ_F03390, EUGRSUZ_B01315
Mixed, incl. Protein of unknown function DUF2921, and Sesquiterpene biosynthetic process: EUGRSUZ_F01120, EUGRSUZ_F01908, EUGRSUZ_F03403, EUGRSUZ_C02467, EUGRSUZ_B02230
Mixed, incl. mRNA splicing factor Cwf21 domain, and N-terminal domain of CBF1 interacting co-repressor CIR: EUGRSUZ_J00793, EUGRSUZ_H02470, EUGRSUZ_H04653, EUGRSUZ_F03385, EUGRSUZ_E04239
Mixed, incl. Rhamnogalacturonate lyase, and Ferritin-like domain: EUGRSUZ_K03461, EUGRSUZ_K03388, EUGRSUZ_I01645, EUGRSUZ_I01789, EUGRSUZ_H02396, EUGRSUZ_H04188, EUGRSUZ_H04072, EUGRSUZ_F00442, EUGRSUZ_F00438, EUGRSUZ_F00441, EUGRSUZ_B01226, EUGRSUZ_A02993
Mixed, incl. Maltose metabolic process, and Laforin-like, dual specificity phosphatase domain: EUGRSUZ_K03461, EUGRSUZ_I01645, EUGRSUZ_I01789, EUGRSUZ_F00442, EUGRSUZ_A02993
Sesquiterpenoid and triterpenoid biosynthesis, and CRIB domain-containing protein RIC2/4: EUGRSUZ_L02418, EUGRSUZ_L01753, EUGRSUZ_L01686, EUGRSUZ_L02082, EUGRSUZ_L02212, EUGRSUZ_L01631, EUGRSUZ_K00826, EUGRSUZ_K03518, EUGRSUZ_J00973, EUGRSUZ_J01451, EUGRSUZ_J01453, EUGRSUZ_I00001, EUGRSUZ_H01387, EUGRSUZ_H03123, EUGRSUZ_H04797, EUGRSUZ_G01636, EUGRSUZ_F03398, EUGRSUZ_F03413, EUGRSUZ_F03412, EUGRSUZ_E00404, EUGRSUZ_E00419, EUGRSUZ_E00327, EUGRSUZ_E00414, EUGRSUZ_E00415, EUGRSUZ_E00630, EUGRSUZ_E02670, EUGRSUZ_E03115, EUGRSUZ_E03311, EUGRSUZ_E03598, EUGRSUZ_E03605, EUGRSUZ_E03562, EUGRSUZ_E03569, EUGRSUZ_E03574, EUGRSUZ_E03610, EUGRSUZ_E03566, EUGRSUZ_E03570, EUGRSUZ_D00861, EUGRSUZ_D00871, EUGRSUZ_D00859, EUGRSUZ_D00864, EUGRSUZ_D00874, EUGRSUZ_D00863, EUGRSUZ_D00872, EUGRSUZ_D01105, EUGRSUZ_C02474, A0A059CSL3, EUGRSUZ_C03768, EUGRSUZ_C04198, EUGRSUZ_B00358, EUGRSUZ_B01314, EUGRSUZ_B01942, EUGRSUZ_A00150, EUGRSUZ_A00126, EUGRSUZ_A00142, EUGRSUZ_A00168, EUGRSUZ_A00188, EUGRSUZ_A00128
Sesquiterpenoid and triterpenoid biosynthesis: EUGRSUZ_L02418, EUGRSUZ_L01753, EUGRSUZ_L01686, EUGRSUZ_L02082, EUGRSUZ_L02212, EUGRSUZ_L01631, EUGRSUZ_J01451, EUGRSUZ_J01453, EUGRSUZ_H04797, EUGRSUZ_G01636, EUGRSUZ_F03398, EUGRSUZ_F03413, EUGRSUZ_F03412, EUGRSUZ_E00404, EUGRSUZ_E00414, EUGRSUZ_E00415, EUGRSUZ_E02670, EUGRSUZ_E03311, EUGRSUZ_E03598, EUGRSUZ_E03605, EUGRSUZ_E03562, EUGRSUZ_E03569, EUGRSUZ_E03574, EUGRSUZ_E03610, EUGRSUZ_E03566, EUGRSUZ_E03570, EUGRSUZ_D00861, EUGRSUZ_D00871, EUGRSUZ_D00859, EUGRSUZ_D00864, EUGRSUZ_D00874, EUGRSUZ_D00863, EUGRSUZ_D00872, EUGRSUZ_D01105, EUGRSUZ_C02474, A0A059CSL3, EUGRSUZ_C04198, EUGRSUZ_B01314, EUGRSUZ_B01942, EUGRSUZ_A00150, EUGRSUZ_A00126, EUGRSUZ_A00142, EUGRSUZ_A00168, EUGRSUZ_A00188
Sesquiterpenoid and triterpenoid biosynthesis: EUGRSUZ_L02418, EUGRSUZ_L01753, EUGRSUZ_L02082, EUGRSUZ_L02212, EUGRSUZ_L01631, EUGRSUZ_J01451, EUGRSUZ_J01453, EUGRSUZ_H04797, EUGRSUZ_G01636, EUGRSUZ_F03398, EUGRSUZ_F03413, EUGRSUZ_E00414, EUGRSUZ_E00415, EUGRSUZ_E02670, EUGRSUZ_E03311, EUGRSUZ_E03598, EUGRSUZ_E03605, EUGRSUZ_E03562, EUGRSUZ_E03569, EUGRSUZ_E03574, EUGRSUZ_E03610, EUGRSUZ_E03566, EUGRSUZ_E03570, EUGRSUZ_D00861, EUGRSUZ_D00871, EUGRSUZ_D00859, EUGRSUZ_D00864, EUGRSUZ_D00874, EUGRSUZ_D00863, EUGRSUZ_D00872, EUGRSUZ_D01105, EUGRSUZ_C02474, A0A059CSL3, EUGRSUZ_C04198, EUGRSUZ_B01314, EUGRSUZ_B01942, EUGRSUZ_A00150, EUGRSUZ_A00168
Sesquiterpenoid and triterpenoid biosynthesis: EUGRSUZ_L02418, EUGRSUZ_L01753, EUGRSUZ_L02082, EUGRSUZ_L01631, EUGRSUZ_J01451, EUGRSUZ_J01453, EUGRSUZ_H04797, EUGRSUZ_F03398, EUGRSUZ_F03413, EUGRSUZ_E00415, EUGRSUZ_E02670, EUGRSUZ_E03311, EUGRSUZ_E03598, EUGRSUZ_E03605, EUGRSUZ_E03562, EUGRSUZ_E03569, EUGRSUZ_E03574, EUGRSUZ_E03610, EUGRSUZ_E03566, EUGRSUZ_E03570, EUGRSUZ_D00861, EUGRSUZ_D00871, EUGRSUZ_D00859, EUGRSUZ_D00864, EUGRSUZ_D00874, EUGRSUZ_D00863, EUGRSUZ_D00872, EUGRSUZ_C02474, A0A059CSL3, EUGRSUZ_C04198, EUGRSUZ_B01314, EUGRSUZ_B01942
Sesquiterpenoid and triterpenoid biosynthesis: EUGRSUZ_L02418, EUGRSUZ_L01753, EUGRSUZ_L01631, EUGRSUZ_J01451, EUGRSUZ_J01453, EUGRSUZ_H04797, EUGRSUZ_F03398, EUGRSUZ_F03413, EUGRSUZ_E02670, EUGRSUZ_E03311, EUGRSUZ_E03598, EUGRSUZ_E03562, EUGRSUZ_E03569, EUGRSUZ_E03610, EUGRSUZ_E03566, EUGRSUZ_E03570, EUGRSUZ_D00859, EUGRSUZ_D00864, EUGRSUZ_D00874, EUGRSUZ_D00863, EUGRSUZ_D00872, EUGRSUZ_C02474, EUGRSUZ_C04198, EUGRSUZ_B01942
Sesquiterpenoid and triterpenoid biosynthesis: EUGRSUZ_L02418, EUGRSUZ_L01753, EUGRSUZ_J01451, EUGRSUZ_J01453, EUGRSUZ_H04797, EUGRSUZ_F03413, EUGRSUZ_E02670, EUGRSUZ_E03311, EUGRSUZ_E03562, EUGRSUZ_E03569, EUGRSUZ_E03610, EUGRSUZ_E03570, EUGRSUZ_D00864, EUGRSUZ_D00874, EUGRSUZ_D00863, EUGRSUZ_C04198
Terpene cyclase-like 1, C-terminal domain: EUGRSUZ_L02418, EUGRSUZ_J01451, EUGRSUZ_J01453, EUGRSUZ_E02670, EUGRSUZ_E03562, EUGRSUZ_E03569, EUGRSUZ_D00864, EUGRSUZ_D00874
Mixed, incl. CRIB domain-containing protein RIC2/4, and Uncharacterized protein At1g76660-like: EUGRSUZ_K00826, EUGRSUZ_K03518, EUGRSUZ_H01387, EUGRSUZ_E00327, EUGRSUZ_E00630, EUGRSUZ_E03115, EUGRSUZ_B00358
Mixed, incl. Sesquiterpene biosynthetic process, and Bet v I type allergen: EUGRSUZ_K00024, EUGRSUZ_I00164, EUGRSUZ_I00902, EUGRSUZ_H02934, EUGRSUZ_H04010, EUGRSUZ_H03982, EUGRSUZ_H04978, EUGRSUZ_H04977, EUGRSUZ_F03402, EUGRSUZ_E03062, EUGRSUZ_E03209, EUGRSUZ_D00965, EUGRSUZ_A00134, EUGRSUZ_A00155
Mixed, incl. Sesquiterpene biosynthetic process, and F-box associated: EUGRSUZ_I00164, EUGRSUZ_H02934, EUGRSUZ_H04978, EUGRSUZ_H04977, EUGRSUZ_A00134, EUGRSUZ_A00155
Prp19 complex: EUGRSUZ_H02940, EUGRSUZ_H03935, EUGRSUZ_F02030, EUGRSUZ_B00853, EUGRSUZ_B01570
Mixed, incl. BRO1 domain-containing protein BROX, and MORF/ORRM1/DAG-like: EUGRSUZ_L01549, EUGRSUZ_L01513, EUGRSUZ_K02328, EUGRSUZ_J00094, EUGRSUZ_J00129, EUGRSUZ_H00054, EUGRSUZ_H00656, EUGRSUZ_H01109, EUGRSUZ_H01123, A0A059BN94, EUGRSUZ_F02681, A0A059CL49, EUGRSUZ_C00598, A0A059CU34, EUGRSUZ_C03889, EUGRSUZ_A00350, EUGRSUZ_A02015
Mixed, incl. BRO1 domain-containing protein BROX, and MORF/ORRM1/DAG-like: EUGRSUZ_L01549, EUGRSUZ_L01513, EUGRSUZ_K02328, EUGRSUZ_J00129, EUGRSUZ_H00656, A0A059BN94, A0A059CL49, EUGRSUZ_C00598, A0A059CU34, EUGRSUZ_C03889, EUGRSUZ_A02015
Mixed, incl. MORF/ORRM1/DAG-like, and LURP-one-related: EUGRSUZ_L01549, EUGRSUZ_L01513, A0A059BN94, A0A059CL49, A0A059CU34, EUGRSUZ_C03889
Mostly uncharacterized, incl. Calcium-dependent phospholipid binding, and Acylglycerol transport: EUGRSUZ_L01353, EUGRSUZ_L01654, EUGRSUZ_K00690, EUGRSUZ_K00876, EUGRSUZ_K00881, EUGRSUZ_K02033, EUGRSUZ_J01382, A0A059ALF3, A0A059AM96, EUGRSUZ_I02410, EUGRSUZ_H00375, EUGRSUZ_H01970, EUGRSUZ_H03564, EUGRSUZ_H03604, EUGRSUZ_H03959, EUGRSUZ_G00179, EUGRSUZ_G02926, EUGRSUZ_F02503, EUGRSUZ_F03140, EUGRSUZ_F03222, EUGRSUZ_E00308, EUGRSUZ_E00665, EUGRSUZ_E02022, EUGRSUZ_E03677, EUGRSUZ_E03871, EUGRSUZ_E04359, EUGRSUZ_D00613, EUGRSUZ_D00862, EUGRSUZ_D01072, EUGRSUZ_D01183, EUGRSUZ_D01443, EUGRSUZ_C00211, EUGRSUZ_C00606, A0A059CQA0, EUGRSUZ_C03528, EUGRSUZ_C03632, EUGRSUZ_C03725, EUGRSUZ_A00893
Mostly uncharacterized, incl. Acylglycerol transport, and Transcription activator GLK1/2-like: EUGRSUZ_L01353, EUGRSUZ_K00876, EUGRSUZ_K02033, A0A059ALF3, A0A059AM96, EUGRSUZ_I02410, EUGRSUZ_H03564, EUGRSUZ_H03959, EUGRSUZ_G00179, EUGRSUZ_F02503, EUGRSUZ_E00308, EUGRSUZ_E00665, EUGRSUZ_E02022, EUGRSUZ_D00613, EUGRSUZ_D01072, EUGRSUZ_D01183, EUGRSUZ_D01443, EUGRSUZ_C00211, EUGRSUZ_C03528, EUGRSUZ_C03632
